Organism: Flavobacterium beibuense. Proteins placed by automatic annotation (unreviewed entries).

Sub-pathway: glutaryl-CoA from L-lysine
Step 6 of 6: dihydrolipoyllysine-residue succinyltransferase (EC 2.3.1.61). Genes: NU09_3127 (A0A444W693)
  N(6)-[(R)-dihydrolipoyl]-L-lysyl-[protein] + succinyl-CoA = N(6)-[(R)-S(8)-succinyldihydrolipoyl]-L-lysyl-[protein] + CoA [RHEA:15213]

Pathway: L-lysine degradation via saccharopine pathway (amino-acid degradation) in Flavobacterium beibuense.
